UMP biosynthesis via de novo pathway in Trueperella bialowiezensis

Class: Pyrimidine metabolism. Proteins placed by automatic annotation (unreviewed entries).

Sub-pathway: (S)-dihydroorotate from bicarbonate
Step 1 of 3: carbamoyl-phosphate synthase (glutamine-hydrolyzing) (EC 6.3.5.5); carbamoyl-phosphate synthase (ammonia) (EC 6.3.4.16). Genes: carB (NCTC13354_00127, A0A3S4VEK1)
  hydrogencarbonate + L-glutamine + 2 ATP + H2O = carbamoyl phosphate + L-glutamate + 2 ADP + phosphate + 2 H(+) [RHEA:18633]
  hydrogencarbonate + NH4(+) + 2 ATP = carbamoyl phosphate + 2 ADP + phosphate + 2 H(+) [RHEA:18029]

Sub-pathway: UMP from orotate
Step 1 of 2: orotate phosphoribosyltransferase (EC 2.4.2.10). Genes: pyrE (NCTC13354_01281, A0A3S5EW38)
  orotidine 5'-phosphate + diphosphate = orotate + 5-phospho-alpha-D-ribose 1-diphosphate [RHEA:10380]
